Terpenoid backbone biosynthesis in Rahnella aquatilis CIP 78 65 ATCC 33071
Subsystem of AGORA2 Rahnella aquatilis CIP 78 65 ATCC 33071, a genome-scale metabolic model of Rahnella aquatilis CIP 78 65 ATCC 33071, version 2.01. It holds 15 reactions and 9 genes.

reaction | equation | compartment | EC | gene rule | PMID
DXPS: 1-deoxy-D-xylulose 5-phosphate synthase | Glyceraldehyde 3-phosphate + proton + Pyruvate → Carbon dioxide + 1-deoxy-D-xylulose 5-phosphate | cytosol | 4.1.3.37 | RAHAQ2_RS16630 | -
DXPRIr: 1-deoxy-D-xylulose reductoisomerase, reversible | 1-deoxy-D-xylulose 5-phosphate + proton + Nicotinamide adenine dinucleotide phosphate - reduced ⇌ 2-C-methyl-D-erythritol 4-phosphate + Nicotinamide adenine dinucleotide phosphate | cytosol | 1.1.1.267 | RAHAQ2_RS04460 | -
MEPCT: 2-C-methyl-D-erythritol 4-phosphate cytidylyltransferase | 2-C-methyl-D-erythritol 4-phosphate + CTP + proton → 4-(cytidine 5-diphospho)-2-C-methyl-D-erythritol + Diphosphate | cytosol | 2.7.7.60 | RAHAQ2_RS03360 | -
CDPMEK: 4-(cytidine 5-diphospho)-2-C-methyl-D-erythritol kinase | 4-(cytidine 5-diphospho)-2-C-methyl-D-erythritol + ATP → 2-phospho-4-(cytidine 5-diphospho)-2-C-methyl-D-erythritol + ADP + proton | cytosol | 2.7.1.148 | RAHAQ2_RS11520 | -
MECDPS: 2-C-methyl-D-erythritol 2,4-cyclodiphosphate synthase | 2-phospho-4-(cytidine 5-diphospho)-2-C-methyl-D-erythritol → 2-C-methyl-D-erythritol 2,4-cyclodiphosphate + CMP | cytosol | 4.6.1.12 | RAHAQ2_RS03365 | -
MECDPDH2: 2C-methyl-D-erythritol 2,4 cyclodiphosphate dehydratase | 2-C-methyl-D-erythritol 2,4-cyclodiphosphate + Nicotinamide adenine dinucleotide - reduced → 1-hydroxy-2-methyl-2-(E)-butenyl 4-diphosphate + Water + Nicotinamide adenine dinucleotide | cytosol | 1.17.7.1 | RAHAQ2_RS05335 | -
DMPPS: 1-hydroxy-2-methyl-2-(E)-butenyl 4-diphosphate reductase (dmpp) | 1-hydroxy-2-methyl-2-(E)-butenyl 4-diphosphate + proton + Nicotinamide adenine dinucleotide - reduced → Dimethylallyl diphosphate + Water + Nicotinamide adenine dinucleotide | cytosol | 1.17.1.2 | RAHAQ2_RS18670 | -
DMPPS2r: 4-hydroxy-3-methylbut-2-enyl diphosphate reductase (NADP), reversible | 1-hydroxy-2-methyl-2-(E)-butenyl 4-diphosphate + proton + Nicotinamide adenine dinucleotide phosphate - reduced ⇌ Dimethylallyl diphosphate + Water + Nicotinamide adenine dinucleotide phosphate | cytosol | 1.17.1.2 | RAHAQ2_RS18670 | -
IPDPS: 1-hydroxy-2-methyl-2-(E)-butenyl 4-diphosphate reductase (ipdp) | 1-hydroxy-2-methyl-2-(E)-butenyl 4-diphosphate + proton + Nicotinamide adenine dinucleotide - reduced → Water + Isopentenyl diphosphate + Nicotinamide adenine dinucleotide | cytosol | 1.17.1.2 | RAHAQ2_RS18670 | -
GGTT: geranylgeranyltranstransferase | 2-trans,6-trans,10-trans-geranylgeranyl diphosphate(3-) + Isopentenyl diphosphate → all-trans-Pentaprenyl diphosphate + Diphosphate | cytosol | 2.5.1.81 | RAHAQ2_RS02380 | -
PPTT: trans-pentaprenyltranstransferase | Isopentenyl diphosphate + all-trans-Pentaprenyl diphosphate → all-trans-Hexaprenyl diphosphate + Diphosphate | cytosol | 2.5.1.90 | RAHAQ2_RS02380 | -
HEXTT: trans-hexaprenyltranstransferase | all-trans-Hexaprenyl diphosphate + Isopentenyl diphosphate → all-trans-Heptaprenyl diphosphate + Diphosphate | cytosol | 2.5.1.30 | RAHAQ2_RS02380 | -
HETT: all-trans-Heptaprenyltransferase | all-trans-Heptaprenyl diphosphate + Isopentenyl diphosphate → all-trans-Octaprenyl diphosphate + Diphosphate | cytosol | 2.5.1.90 | RAHAQ2_RS02380 | -
IPDPS2: isopentenyl-diphosphateNAD(P)+ oxidoreductase | 1-hydroxy-2-methyl-2-(E)-butenyl 4-diphosphate + proton + Nicotinamide adenine dinucleotide phosphate - reduced → Water + Isopentenyl diphosphate + Nicotinamide adenine dinucleotide phosphate | cytosol | 1.17.1.2 | RAHAQ2_RS18670 | -
SDPNPT: solanesyl-diphosphate:4-hydroxybenzoate nonaprenyltransferase | 4-hydroxybenzoate + all-trans-Nonaprenyl diphosphate; solanesyl diphosphate ⇌ Nonaprenyl-4-hydroxybenzoate + Diphosphate | cytosol | - | RAHAQ2_RS20215 | -

Genes: RAHAQ2_RS11520, RAHAQ2_RS18670, RAHAQ2_RS04460, RAHAQ2_RS16630, RAHAQ2_RS02380, RAHAQ2_RS05335, RAHAQ2_RS03365, RAHAQ2_RS03360, RAHAQ2_RS20215